A KEGG organism pathway
Organism: Pseudomonas cimarronensis MAC6 (Prokaryotes > Bacteria > other Gammaproteobacteria > Pseudomonadales)
The steps and any description are KEGG's general ones. This genome's genes are matched to them by orthology.
Only part of this genome's gene assignments is listed here.

Reactions:
Urea => CO2. Urea + H2O <=> CO2 + 2 Ammonia (R00131, EC 3.5.1.5). Catalysed by urease subunit alpha: ureC (ACOCLD_05685); urease subunit beta: ACOCLD_05690; urease subunit gamma: ureA (ACOCLD_05700).
Urea => HCO3-. Urea + 2 H2O <=> HCO3- + 2 Ammonia (R13420, EC 3.5.1.5). Catalysed by urease subunit alpha: ureC; urease subunit beta: ACOCLD_05690; urease subunit gamma: ureA.

This pathway is Atrazine degradation - Pseudomonas cimarronensis MAC6.
KEGG pathway pcim00791
Class: Metabolism > Xenobiotics biodegradation and metabolism
